Erythrobacter sp. 3-20A1M

Carbohydrate-active enzymes of this genome, by CAZy family (locus or protein name [GenBank protein]).
Taxonomy ID: 2653850
Lineage: cellular organisms; Bacteria; Pseudomonadati; Pseudomonadota; Alphaproteobacteria; Sphingomonadales; Erythrobacteraceae; Erythrobacter/Porphyrobacter group; Erythrobacter; unclassified Erythrobacter
Glycoside Hydrolases (GH) in 41 proteins; GlycosylTransferases (GT) in 33 proteins; Polysaccharide Lyases (PL) in 1 proteins; Carbohydrate Esterases (CE) in 2 proteins; Carbohydrate-Binding Modules (CBM) in 3 proteins

GH1
  F7D01_10540 [QWC57461.1]
  F7D01_10535 [QWC57460.1]
GH3
  F7D01_13030 [QWC58467.1]
  F7D01_13095 [QWC58469.1]
  F7D01_10905 (BglX) [QWC57517.1]
  F7D01_09485 [QWC58383.1]
  F7D01_13025 [QWC57864.1]
GH5
  F7D01_13050 [QWC57868.1]
GH10
  F7D01_13020 [QWC58466.1]
GH13
  F7D01_04785 [QWC56498.1]
GH15
  F7D01_13145 [QWC57884.1]
  F7D01_03825 [QWC56328.1]
GH16
  F7D01_09490 [QWC57288.1]
GH23
  F7D01_03730 [QWC56312.1]
  F7D01_01135 [QWC55876.1]
  F7D01_10220 [QWC58399.1]
  F7D01_12285 [QWC57751.1]
  F7D01_00470 [QWC55758.1]
GH24
  F7D01_01240 [QWC58217.1]
GH25
  F7D01_05200 [QWC56568.1]
GH27
  F7D01_13080 [QWC57873.1]
GH27+CBM51
  F7D01_02565 [QWC56122.1]
GH31
  F7D01_13100 [QWC57875.1]
GH35
  F7D01_12960 [QWC58460.1]
GH36
  F7D01_11895 [QWC57685.1]
  F7D01_02600 [QWC56129.1]
GH37
  F7D01_10570 (TreF) [QWC57465.1]
GH42
  F7D01_10565 [QWC57464.1]
GH43
  F7D01_01220 [QWC58216.1]
GH43+CBM91
  F7D01_13075 [QWC57872.1]
GH65
  F7D01_12500 [QWC57787.1]
GH67
  F7D01_13035 [QWC57865.1]
GH92
  F7D01_08285 [QWC57083.1]
GH97
  F7D01_04780 [QWC56497.1]
  F7D01_10915 [QWC58416.1]
GH102
  F7D01_08315 [QWC58367.1]
GH103
  F7D01_14665 [QWC58143.1]
GH130
  F7D01_12690 [QWC58450.1]
GH144
  F7D01_10895 [QWC57515.1]
GH171
  F7D01_14875 [QWC58182.1]
GH176
  F7D01_08790 [QWC57170.1]
GT1
  F7D01_05355 [QWC56596.1]
GT2
  F7D01_10420 [QWC57442.1]
  F7D01_01570 [QWC55957.1]
  F7D01_11440 [QWC57615.1]
  F7D01_05340 [QWC56593.1]
  F7D01_10415 [QWC57441.1]
  F7D01_09430 [QWC57278.1]
  F7D01_05440 [QWC58300.1]
  F7D01_13585 [QWC57954.1]
GT4
  F7D01_02800 [QWC56161.1]
  F7D01_10425 [QWC57443.1]
  F7D01_11330 [QWC57595.1]
  F7D01_08795 [QWC57171.1]
  F7D01_13560 [QWC57949.1]
  F7D01_11445 [QWC57616.1]
  F7D01_06715 [QWC58327.1]
  F7D01_12675 [QWC57816.1]
  F7D01_11430 [QWC57613.1]
GT20
  F7D01_13150 [QWC57885.1]
GT26
  F7D01_10405 [QWC57439.1]
GT28
  F7D01_02955 (MurG) [QWC56187.1]
GT39
  F7D01_01565 [QWC55956.1]
GT51
  F7D01_11140 [QWC57560.1]
  F7D01_09990 [QWC57372.1]
  F7D01_03515 (MtgA) [QWC56277.1]
  F7D01_00350 [QWC55736.1]
GT119
  F7D01_00070 (RodA) [QWC55683.1]
  F7D01_02960 [QWC56188.1]
GT122
  F7D01_13615 [QWC57960.1]
GTnc
  F7D01_03440 [QWC56267.1]
  F7D01_13595 [QWC57956.1]
  F7D01_11435 [QWC57614.1]
  F7D01_13610 [QWC57959.1]
PL1
  F7D01_10345 [QWC57433.1]
CE9
  F7D01_11510 (NagA) [QWC57625.1]
CE20
  F7D01_13055 [QWC58468.1]
CBM50+CBM50
  F7D01_04450 [QWC56443.1]